Isoleucine biosynthesis from threonine

Organism: Populus trichocarpa
Source: Plant Reactome R-PTI-1119460; GO: L-isoleucine biosynthetic process (GO:1901705)

Inferred computationally, by protein orthology, from the curated rice pathway; names of forms and residue numbers follow that pathway's proteins.

Part of: Amino acid biosynthesis

Steps in order:

Reaction 1: threonine ammonia-lyase
Equation: L-Thr -> 2OBUTA + NH3
Location: cytosol
Catalyst: LOC18100094, threonine deaminase activity (EC 4.3.1.19)
Where:
  L-Thr = L-threonine zwitterion
  2OBUTA = 2-oxobutanoate
Followed by: step 2

Reaction 2: acetolactate synthase
Equation: 2OBUTA + PYR -> 2-aceto-2-hydroxy-butyrate + CO2
Location: cytosol
Catalyst: acetolactate synthase, acetolactate synthase activity (EC 2.2.1.6)
Where:
  PYR = pyruvate
  2-aceto-2-hydroxy-butyrate = (S)-2-acetyl-2-hydroxybutanoic acid
  acetolactate synthase = any of Homologues of ACT domain containing protein (LOC_OS11G14950.1), Homologues of ACT domain containing protein (LOC_OS02G39570.1), Homologues of Indole-3-pyruvic acid decarboxylase (LOC_OS07G49250.1), Homologues of CBS domain containing membrane protein (LOC_OS03G52690.1), Homologues of tartronate-semialdehyde synthase
  Homologues of ACT domain containing protein (LOC_OS11G14950.1) = any of LOC7462122, LOC7464592
  Homologues of ACT domain containing protein (LOC_OS02G39570.1) = any of LOC7462122, LOC7464592, LOC7459934
  Homologues of Indole-3-pyruvic acid decarboxylase (LOC_OS07G49250.1) = any of LOC7460369, LOC7468064
  Homologues of CBS domain containing membrane protein (LOC_OS03G52690.1) = any of LOC7465200, LOC18106401
  Homologues of tartronate-semialdehyde synthase = any of LOC7460369, LOC7468064
Followed by: step 3

Reaction 3: ketol-acid reductoisomerase
Equation: 2-aceto-2-hydroxy-butyrate + NADPH + H+ -> 2,3-dihydroxy-3-methylvalerate + NADP+
Location: cytosol
Catalyst: Homologues of ketol-acid reductoisomerase (LOC_OS05G49800.1), ketol-acid reductoisomerase activity (EC 1.1.1.86)
Where:
  2,3-dihydroxy-3-methylvalerate = (2R,3R)-2,3-dihydroxy-3-methylpentanoic acid
  Homologues of ketol-acid reductoisomerase (LOC_OS05G49800.1) = any of Potri.014G055100.v4.1, LOC18103025, LOC18097473
Followed by: step 4

Reaction 4: dihydroxy-acid dehydratase
Equation: 2,3-dihydroxy-3-methylvalerate -> 2-keto-3-methyl-valerate + H2O
Location: cytosol
Catalyst: Homologues of dihydroxy-acid dehydratase (LOC_OS08G44530.1), dihydroxy-acid dehydratase activity (EC 4.2.1.9)
Where:
  2-keto-3-methyl-valerate = (S)-3-methyl-2-oxovaleric acid
  Homologues of dihydroxy-acid dehydratase (LOC_OS08G44530.1) = any of LOC7460521, LOC7478279
Followed by: step 5

Reaction 5: branched-chain amino acid aminotransferase
Equation: 2-keto-3-methyl-valerate + L-Glu -> L-Ile + 2OG
Location: cytosol
Catalyst: LOC7465551, branched-chain-amino-acid:2-oxoglutarate transaminase activity (EC 2.6.1.42)
Where:
  L-Glu = L-glutamate(1-)
  L-Ile = L-isoleucine zwitterion
  2OG = 2-oxoglutarate(2-)

Participating genes (14): LOC18097473, LOC18100094, LOC18103025, LOC18106401, LOC7459934, LOC7460369, LOC7460521, LOC7462122, LOC7464592, LOC7465200, LOC7465551, LOC7468064, LOC7478279, Potri.014G055100.v4.1